Methylamine degradation in Azoarcus olearius

Class: One-carbon metabolism. Proteins placed by automatic annotation (unreviewed entries).

Other members. Genes: mauD (azo2258, A1K7S0), mauE (azo2259, A1K7S1)
